MapMan bin: RNA biosynthesis > transcriptional regulation > WRKY transcription factor activity > WRKY-regulatory transcriptional co-factor (VQ)
Species: Punica granatum
Database: MapMan bin assignment (PLAZA 5.0)
Identifier: 15.5.22.2
Parent bin: RNA biosynthesis > transcriptional regulation > WRKY transcription factor activity

Genes assigned to this bin (5):
- PGR004G2586
- PGR031G2163
- PGR031G3581
- PGR042G3424
- PGR083G0401
